A KEGG organism pathway
Organism: Francisella philomiragia GA01-2794 (Prokaryotes > Bacteria > other Gammaproteobacteria > Francisella)
The steps and any description are KEGG's general ones. This genome's genes are matched to them by orthology.

Interactions and regulation (reference wiring, genes placed by orthology):
  L-Noradrenaline/L-Adrenaline activates LA55_1888 [qseC].
  LA55_1888 [qseC] activates LA55_1701 [qseB] by phosphorylation.
  Potassium cation activates LA55_2011 [kdpD].
  LA55_2011 [kdpD] activates LA55_2009 [kdpE] by phosphorylation.
  LA55_2009 [kdpE] induces expression of kdpA, kdpB and LA55_2012 [kdpC].
  L-Noradrenaline/L-Adrenaline is linked to LA55_1888 [qseC] (relation type not given).

Genes:
  LA55_1397: PAP2 superfamily protein [K09474; EC 3.1.3.2]
  LA55_141: PAP2 superfamily protein [K09474; EC 3.1.3.2]
  LA55_1051: efflux transporter, RND family, MFP subunit [K07798]
  LA55_1050: heavy metal efflux pump, CzcA family protein [K07787]
  LA55_1888: his Kinase A domain protein [K07645; EC 2.7.13.3]
  LA55_1701: hypothetical protein [K07666]
  LA55_2011: universal stress family protein [K07646; EC 2.7.13.3]
  LA55_2009: hypothetical protein [K07667]
  kdpA (LA55_2014): K+-transporting ATPase, A subunit [K01546]
  kdpB (LA55_2013): K+-transporting ATPase, B subunit [K01547; EC 7.2.2.6]
  LA55_2012: K+-transporting ATPase, c chain family protein [K01548]
  dnaA (LA55_1): chromosomal replication initiator protein DnaA [K02313]
  LA55_1153: D-alanyl-D-alanine carboxypeptidase family protein [K07260; EC 3.4.17.14]
  LA55_438: malic enzyme, NAD binding domain protein [K00027; EC 1.1.1.38]
  uhpT (LA55_2018): hexose phosphate transport protein [K07784]
  LA55_148: glutamine synthetase, beta-Grasp domain protein [K01915; EC 6.3.1.2]
  LA55_658: dicarboxylate symporter family protein [K11103]
  LA55_874: hypothetical protein [K02650]
  LA55_877: hypothetical protein [K02650]
  LA55_410: type IV pilin [K02650]
  LA55_1175: hypothetical protein [K02650]
  LA55_409: hypothetical protein [K02650]
  glsA (LA55_147): glutaminase A [K01425; EC 3.5.1.2]
  LA55_168: bacterial Cytochrome Ubiquinol Oxidase family protein [K00425; EC 7.1.1.7]
  LA55_1889: bacterial Cytochrome Ubiquinol Oxidase family protein [K00425; EC 7.1.1.7]
  cydB (LA55_167): cytochrome d ubiquinol oxidase, subunit II [K00426; EC 7.1.1.7]
  LA55_1890: cytochrome oxidase subunit II family protein [K00426; EC 7.1.1.7]
  LA55_1996: outer membrane efflux family protein [K12340]
  yfkJ (LA55_775): low molecular weight protein-tyrosine-phosphatase yfkJ [K25307; EC 3.1.3.48]

Name of this pathway: Two-component system - Francisella philomiragia GA01-2794
KEGG pathway fpz02020
Class: Environmental Information Processing > Signal transduction
